Glutamate degradation

Organism: Triticum aestivum
Source: Plant Reactome R-TAE-1119458; GO: GABA shunt (GO:0006540)

Inferred computationally, by protein orthology, from the curated rice pathway; names of forms and residue numbers follow that pathway's proteins.

Part of: Amino acid catabolism

Steps in order:

Reaction 1: Formation of GABA
Equation: L-Glu -> CO2 + GABA
Takes place in: cytosol
Enzyme or catalyst: Homologues of Glutamate decarboxylase, glutamate decarboxylase activity (EC 4.1.1.15)
Where:
  L-Glu = L-glutamate(1-)
  GABA = gamma-aminobutyric acid zwitterion
  Homologues of Glutamate decarboxylase = any of LOC123059834, LOC123075872, LOC123076833, LOC123066916, LOC123068277, LOC123059574
Next: step 2

Reaction 2: Formation of succinic semialdehyde
Equation: GABA + PYR -> L-Ala + SUCCSA
Takes place in: mitochondrial matrix
Enzyme or catalyst: GABA-T [mitochondrion], 4-aminobutyrate:pyruvate transaminase activity (EC 2.6.1.96)
Where:
  PYR = pyruvate
  L-Ala = L-alanine zwitterion
  SUCCSA = 4-oxobutanoate
  GABA-T = any of Homologues of GABA-T1, Homologues of GABA-T3
  Homologues of GABA-T1 = any of LOC123054284, LOC123190180, LOC100682496
  Homologues of GABA-T3 = any of LOC123156993, LOC123165077, TraesCS7A02G334200
Next: step 3

Reaction 3: Formation of succinate
Equation: H2O + NAD+ [mitochondrial matrix] + SUCCSA [mitochondrial matrix] -> SUCCA [mitochondrial matrix] + NADH [mitochondrial matrix]
Enzyme or catalyst: Homologues of Succinate-semialdehyde dehydrogenase [mitochondrion], succinate-semialdehyde dehydrogenase (NAD+) activity (EC 1.2.1.24)
Where:
  SUCCA = succinate(2-)
  Homologues of Succinate-semialdehyde dehydrogenase = any of LOC123144134, LOC123132549, TraesCS6B02G183600

Members (15): LOC100682496, LOC123054284, LOC123059574, LOC123059834, LOC123066916, LOC123068277, LOC123075872, LOC123076833, LOC123132549, LOC123144134, LOC123156993, LOC123165077, LOC123190180, TraesCS6B02G183600, TraesCS7A02G334200